# Arginine and proline metabolism - Iamia sp. SCSIO 61187
KEGG pathway iam00330
Organism: Iamia sp. SCSIO 61187 (Prokaryotes > Bacteria > Actinomycetota > Iamia)
Genes are placed on KEGG's reference pathway by orthology. The organism may not use every step.
Class: Metabolism > Amino acid metabolism

Proline biosynthesis, glutamate => proline (module M00015, complete in this genome)
(1) L-Glutamate => L-Glutamyl 5-phosphate. ATP + L-Glutamate <=> ADP + L-Glutamyl 5-phosphate (R00239, EC 2.7.2.11). Catalysed by glutamate 5-kinase: proB (HC251_08865).
(2) L-Glutamyl 5-phosphate => L-Glutamate 5-semialdehyde. L-Glutamate 5-semialdehyde + Orthophosphate + NADP+ <=> L-Glutamyl 5-phosphate + NADPH + H+ (R03313, EC 1.2.1.41). Catalysed by glutamate-5-semialdehyde dehydrogenase: HC251_14330.
(3) L-Glutamate 5-semialdehyde <=> (S)-1-Pyrroline-5-carboxylate. L-Glutamate 5-semialdehyde <=> (S)-1-Pyrroline-5-carboxylate + H2O (R03314). Non-enzymatic.
(4) (S)-1-Pyrroline-5-carboxylate <=> L-Proline. L-Proline + NADP+ <=> (S)-1-Pyrroline-5-carboxylate + NADPH + H+ (R01251, EC 1.5.1.2). Catalysed by pyrroline-5-carboxylate reductase: proC (HC251_22050).

Proline degradation, proline => glutamate (module M00970, complete in this genome)
(1) L-Proline => (S)-1-Pyrroline-5-carboxylate. L-Proline + Quinone <=> (S)-1-Pyrroline-5-carboxylate + Hydroquinone (R01253, EC 1.5.5.2). Catalysed by RHH-type transcriptional regulator, proline utilization regulon repressor / proline dehydrogenase / delta 1-pyrroline-5-carboxylate dehydrogenase: HC251_07550.
(2) (S)-1-Pyrroline-5-carboxylate <=> L-Glutamate 5-semialdehyde. L-Glutamate 5-semialdehyde <=> (S)-1-Pyrroline-5-carboxylate + H2O (R03314). Non-enzymatic.
(3) L-Glutamate 5-semialdehyde => L-Glutamate. L-Glutamate 5-semialdehyde + NADP+ + H2O <=> L-Glutamate + NADPH + H+ (R13148, EC 1.2.1.88). Catalysed by RHH-type transcriptional regulator, proline utilization regulon repressor / proline dehydrogenase / delta 1-pyrroline-5-carboxylate dehydrogenase: HC251_07550.

GABA biosynthesis, eukaryotes, putrescine => GABA (module M00135, partly present)
(1) Putrescine => N-Acetylputrescine. Reaction R01156. No gene is listed for this step.
(2) N-Acetylputrescine => N4-Acetylaminobutanal. N-Acetylputrescine + H2O + Oxygen <=> N4-Acetylaminobutanal + Ammonia + Hydrogen peroxide (R04025, EC 1.4.3.4). Catalysed by monoamine oxidase: HC251_17650.
(3) N4-Acetylaminobutanal => 4-Acetamidobutanoate. N4-Acetylaminobutanal + NAD+ + H2O <=> 4-Acetamidobutanoate + NADH + H+ (R05050, EC 1.2.1.3). Catalysed by aldehyde dehydrogenase (NAD+): HC251_01810, HC251_06750, HC251_10915, HC251_19795.
(4) 4-Acetamidobutanoate => 4-Aminobutanoate. Reaction R01987. No gene is listed for this step.

Further reactions
(S)-1-Pyrroline-5-carboxylate <=> L-Proline. L-Proline + NAD+ <=> (S)-1-Pyrroline-5-carboxylate + NADH + H+ (R01248, EC 1.5.1.2). Catalysed by pyrroline-5-carboxylate reductase: proC.
L-Arginine => L-Ornithine. L-Arginine + 2 H2O <=> L-Ornithine + CO2 + 2 Ammonia (R13308, EC 3.5.3.27). Catalysed by arginine dihydrolase: HC251_05975.
4-Guanidinobutanamide => 4-Guanidinobutanoate. 4-Guanidinobutanamide + H2O <=> 4-Guanidinobutanoate + Ammonia (R03180, EC 3.5.1.4). Catalysed by amidase: HC251_05650, HC251_12515, HC251_14925.
4-Aminobutyraldehyde => 4-Aminobutanoate. 4-Aminobutyraldehyde + NADP+ + H2O <=> 4-Aminobutanoate + NADPH + H+ (R01986, EC 1.2.1.3). Catalysed by aldehyde dehydrogenase (NAD+): HC251_01810, HC251_06750, HC251_10915, HC251_19795.
4-Aminobutyraldehyde => 4-Aminobutanoate. 4-Aminobutyraldehyde + NAD+ + H2O <=> 4-Aminobutanoate + NADH + H+ (R02549, EC 1.2.1.19, 1.2.1.3). Catalysed by aldehyde dehydrogenase (NAD+): HC251_01810, HC251_06750, HC251_10915, HC251_19795; aminobutyraldehyde dehydrogenase: HC251_20165.
N-Methylhydantoin <=> N-Carbamoylsarcosine. ATP + N-Methylhydantoin + 2 H2O <=> ADP + Orthophosphate + N-Carbamoylsarcosine (R03187, EC 3.5.2.14). Catalysed by N-methylhydantoinase A: HC251_07665; N-methylhydantoinase B: HC251_07670.
L-Glutamate 5-semialdehyde => L-Glutamate. L-Glutamate 5-semialdehyde + NAD+ + H2O <=> L-Glutamate + NADH + H+ (R00245, EC 1.2.1.88). Catalysed by RHH-type transcriptional regulator, proline utilization regulon repressor / proline dehydrogenase / delta 1-pyrroline-5-carboxylate dehydrogenase: HC251_07550.
(S)-1-Pyrroline-5-carboxylate => L-Glutamate. (S)-1-Pyrroline-5-carboxylate + NAD+ + 2 H2O <=> L-Glutamate + NADH + H+ (R00707, EC 1.2.1.88). Catalysed by RHH-type transcriptional regulator, proline utilization regulon repressor / proline dehydrogenase / delta 1-pyrroline-5-carboxylate dehydrogenase: HC251_07550.
L-1-Pyrroline-3-hydroxy-5-carboxylate => Hydroxyproline. Hydroxyproline + NAD+ <=> L-1-Pyrroline-3-hydroxy-5-carboxylate + NADH + H+ (R03291, EC 1.5.1.2). Catalysed by pyrroline-5-carboxylate reductase: proC.
L-1-Pyrroline-3-hydroxy-5-carboxylate => Hydroxyproline. Hydroxyproline + NADP+ <=> L-1-Pyrroline-3-hydroxy-5-carboxylate + NADPH + H+ (R03293, EC 1.5.1.2). Catalysed by pyrroline-5-carboxylate reductase: proC.
L-4-Hydroxyglutamate semialdehyde => L-erythro-4-Hydroxyglutamate. L-erythro-4-Hydroxyglutamate + NADH + H+ <=> L-4-Hydroxyglutamate semialdehyde + NAD+ + H2O (R05051, EC 1.2.1.88). Catalysed by RHH-type transcriptional regulator, proline utilization regulon repressor / proline dehydrogenase / delta 1-pyrroline-5-carboxylate dehydrogenase: HC251_07550.
L-erythro-4-Hydroxyglutamate => (4R)-4-Hydroxy-2-oxoglutarate. L-erythro-4-Hydroxyglutamate + 2-Oxoglutarate <=> (4R)-4-Hydroxy-2-oxoglutarate + L-Glutamate (R05052, EC 2.6.1.1). Catalysed by aspartate aminotransferase: HC251_20235.
L-1-Pyrroline-3-hydroxy-5-carboxylate => L-erythro-4-Hydroxyglutamate. L-1-Pyrroline-3-hydroxy-5-carboxylate + NAD+ + 2 H2O <=> L-erythro-4-Hydroxyglutamate + NADH + H+ (R04444, EC 1.2.1.88). Catalysed by RHH-type transcriptional regulator, proline utilization regulon repressor / proline dehydrogenase / delta 1-pyrroline-5-carboxylate dehydrogenase: HC251_07550.
L-1-Pyrroline-3-hydroxy-5-carboxylate => L-erythro-4-Hydroxyglutamate. L-1-Pyrroline-3-hydroxy-5-carboxylate + NADP+ + 2 H2O <=> L-erythro-4-Hydroxyglutamate + NADPH + H+ (R04445, EC 1.2.1.88). Catalysed by RHH-type transcriptional regulator, proline utilization regulon repressor / proline dehydrogenase / delta 1-pyrroline-5-carboxylate dehydrogenase: HC251_07550.
Peptide => L-Proline. Peptide + H2O <=> L-Proline + Peptide (R00135, EC 3.4.11.5). Catalysed by proline iminopeptidase: HC251_16865.

Other genes on the map
HC251_05980: TIGR00300 family protein [K28013; EC 4.3.1.12]

Modules complete in this genome
Proline biosynthesis, glutamate => proline (M00015)
Proline degradation, proline => glutamate (M00970)
